Phase 1 - inactivation of fast Na+ channels

Organism: Xenopus tropicalis
Source: Reactome R-XTR-5576894; GO: cardiac conduction (GO:0061337)

Inferred computationally, by protein orthology, from the curated human pathway; names of forms and residue numbers follow that pathway's proteins.

References, PMID: 21357845, 19808464

Part of: Cardiac conduction

Steps:

Reaction 1: KCND tetramer:KCNIP tetramer transport K+ from cytosol to extracellular region
K+ [cytosol] => K+ [extracellular region]
Catalyst: KCND tetramer:KCNIP tetramer [plasma membrane], A-type (transient outward) potassium channel activity (active unit: KCND tetramer)
Where:
  KCND tetramer:KCNIP tetramer = complex of KCND tetramer, KCNIP tetramer
  KCND tetramer = complex of 4 KCND1,2,3
  KCND1,2,3 = any of KCND1, KCND2, KCND3
  KCNIP tetramer = complex of 4 KCNIP1-4
  KCNIP1-4 = any of KCNIP1, KCNIP2, KCNIP3, KCNIP4
References, PMID: 14980207, 10729221, 11423117, 10676964, 12829703, 17187064, 17057713, 15358149

Members (7): kcnd1, kcnd2, kcnd3, kcnip1, kcnip2, kcnip3, kcnip4